Pathway: Chlorocyclohexane and chlorobenzene degradation - Porphyrobacter sp. LM 6
KEGG pathway porl00361
Organism: Porphyrobacter sp. LM 6 (Prokaryotes > Bacteria > Alphaproteobacteria > Porphyrobacter)
Derived from the reference map by orthology, which does not show that the pathway is active here.
Class: Metabolism > Xenobiotics biodegradation and metabolism

[Reactions]
* 1,3,4,6-Tetrachloro-1,4-cyclohexadiene => 2,4,5-Trichloro-2,5-cyclohexadiene-1-ol. 1,3,4,6-Tetrachloro-1,4-cyclohexadiene + H2O <=> 2,4,5-Trichloro-2,5-cyclohexadiene-1-ol + Hydrochloric acid (R05369, EC 3.8.1.5). Catalysed by haloalkane dehalogenase: BG023_111985.
* 2,4,5-Trichloro-2,5-cyclohexadiene-1-ol => 2,5-Dichloro-2,5-cyclohexadiene-1,4-diol. 2,4,5-Trichloro-2,5-cyclohexadiene-1-ol + H2O <=> 2,5-Dichloro-2,5-cyclohexadiene-1,4-diol + Hydrochloric acid (R05370, EC 3.8.1.5). Catalysed by haloalkane dehalogenase: BG023_111985.
* 2,5-Dichloro-carboxymethylenebut-2-en-4-olide => 2,5-Dichloro-4-oxohex-2-enedioate. 2,5-Dichloro-carboxymethylenebut-2-en-4-olide + H2O <=> 2,5-Dichloro-4-oxohex-2-enedioate (R06835, EC 3.1.1.45). Catalysed by carboxymethylenebutenolidase: BG023_11433.
* Chloroacetic acid => Glycolate. Chloroacetic acid + H2O <=> Glycolate + Hydrochloric acid (R05287, EC 3.8.1.2). Catalysed by 2-haloacid dehalogenase: BG023_111783.
* cis-2-Chloro-4-carboxymethylenebut-2-en-1,4-olide => 2-Chloromaleylacetate. cis-2-Chloro-4-carboxymethylenebut-2-en-1,4-olide + H2O <=> 2-Chloromaleylacetate (R05511, EC 3.1.1.45). Catalysed by carboxymethylenebutenolidase: BG023_11433.
* trans-4-Carboxymethylenebut-2-en-4-olide => 2-Maleylacetate. trans-4-Carboxymethylenebut-2-en-4-olide + H2O <=> 2-Maleylacetate (R06838, EC 3.1.1.45). Catalysed by carboxymethylenebutenolidase: BG023_11433.
* cis-4-Carboxymethylenebut-2-en-4-olide => 2-Maleylacetate. cis-4-Carboxymethylenebut-2-en-4-olide + H2O <=> 2-Maleylacetate (R03893, EC 3.1.1.45). Catalysed by carboxymethylenebutenolidase: BG023_11433.
* Protoanemonin => cis-Acetylacrylate. Protoanemonin + H2O <=> cis-Acetylacrylate (R05510, EC 3.1.1.45). Catalysed by carboxymethylenebutenolidase: BG023_11433.
* beta-1,2,3,4,5,6-Hexachlorocyclohexane => beta-2,3,4,5,6-Pentachlorocyclohexanol. beta-1,2,3,4,5,6-Hexachlorocyclohexane + H2O <=> beta-2,3,4,5,6-Pentachlorocyclohexanol + Hydrochloric acid (R07669, EC 3.8.1.5). Catalysed by haloalkane dehalogenase: BG023_111985.
* beta-2,3,4,5,6-Pentachlorocyclohexanol => beta-2,3,5,6-Tetrachloro-1,4-cyclohexanediol. beta-2,3,4,5,6-Pentachlorocyclohexanol + H2O <=> beta-2,3,5,6-Tetrachloro-1,4-cyclohexanediol + Hydrochloric acid (R07670, EC 3.8.1.5). Catalysed by haloalkane dehalogenase: BG023_111985.
* 2,3,5-Trichlorodienelactone => 2,3,5-Trichloromaleylacetate. 2,3,5-Trichlorodienelactone + H2O <=> 2,3,5-Trichloromaleylacetate (R09136, EC 3.1.1.45). Catalysed by carboxymethylenebutenolidase: BG023_11433.

[Compounds on the reference map, across all species]
CO2; Succinate; Catechol; Phenol; Glycolate; Hydroquinone; 2-Hydroxymuconate semialdehyde; Benzene; 4-Chlorophenol; 2-Maleylacetate; 4-Chlorocatechol; Pentachlorophenol; 2,4-Dichlorophenol; Benzene-1,2,4-triol; 3,5-Dichlorocatechol; Tetrachlorohydroquinone; 2-Chloro-cis,cis-muconate; 3-Chloro-cis,cis-muconate; 2,4-Dichlorophenoxyacetate; 2,4-Dichloro-cis,cis-muconate; cis-1,2-Dihydrobenzene-1,2-diol; cis-4-Carboxymethylenebut-2-en-4-olide; 2-Chloro-2,5-dihydro-5-oxofuran-2-acetate; cis-2-Chloro-4-carboxymethylenebut-2-en-1,4-olide; trans-2-Chloro-4-carboxymethylenebut-2-en-1,4-olide; 3-Chlorocatechol; 6-Chlorobenzene-1,2,4-triol; 2-Chloromaleylacetate; 1,2,4-Trichlorobenzene; gamma-Pentachlorocyclohexene; 1,3,4,6-Tetrachloro-1,4-cyclohexadiene; 2,4,5-Trichloro-2,5-cyclohexadiene-1-ol; 2,5-Dichloro-2,5-cyclohexadiene-1,4-diol; 2,5-Dichlorohydroquinone; Chlorohydroquinone; 2,5-Dichlorophenol; cis,cis-4-Hydroxymuconic semialdehyde; Chloroacetic acid; beta-1,2,3,4,5,6-Hexachlorocyclohexane; delta-3,4,5,6-Tetrachlorocyclohexene; Chlorobenzene; Lindane; 4-Chlorophenoxyacetate; 5-Chloro-2-hydroxymuconic semialdehyde; Protoanemonin; cis-Acetylacrylate; 1,4-Dichlorobenzene; 3,6-Dichloro-cis-1,2-dihydroxycyclohexa-3,5-diene; 3,6-Dichlorocatechol; 2,5-Dichloro-cis,cis-muconate; 2,6-Dichlorophenol; 2,6-Dichlorohydroquinone; 2,4,6-Trichlorophenol; 2,3,6-Trichlorohydroquinone; 2,4,5-Trichlorophenoxyacetic acid; 2,4,5-Trichlorophenol; 5-Chloro-1,2,4-trihydroxybenzene; 2-Hydroxy-1,4-benzoquinone; 5,6-Dichloro-1,3-cyclohexadiene; 3,4,6-Trichlorocatechol; 3,4,6-Trichloro-cis-1,2-dihydroxycyclohexa-3,5-diene; 2,3,5-Trichloro-cis,cis-muconate; 2,5-Dichloro-carboxymethylenebut-2-en-4-olide; 2,5-Dichloro-4-oxohex-2-enedioate; 2-Chloro-3-oxoadipate; 3-Chloro-cis-1,2-dihydroxycyclohexa-3,5-diene; trans-4-Carboxymethylenebut-2-en-4-olide; 2,4-Dichloroaniline; 4-Chloroaniline; beta-2,3,4,5,6-Pentachlorocyclohexanol; beta-2,3,5,6-Tetrachloro-1,4-cyclohexanediol; 3-Chloro-2-hydroxymuconic semialdehyde; 1,2,3,4-Tetrachlorobenzene; cis-Chlorobenzene dihydrodiol; Tetrachlorocatechol; Tetrachloro-cis,cis-muconate; 2,3,5-Trichlorodienelactone; 2,3,5-Trichloromaleylacetate; 2,4-Dichloro-3-oxoadipate; Chloranil; 2,6-Dichloro-p-benzoquinone; 2,5-Dichloro-p-benzoquinone; 5-Chloro-2-hydroxy-p-benzoquinone

[Related pathways]
* Citrate cycle (TCA cycle); Benzoate degradation; Glyoxylate and dicarboxylate metabolism
